A KEGG organism pathway
Organism: Triticum aestivum (bread wheat) (Eukaryotes > Plants > Monocots > Grass family)
Projected from a reference pathway through KEGG orthologs, so not all of it need apply to this organism.

[Reactions]
Pelargonidin => Pelargonidin 3-O-glucoside. Pelargonidin + UDP-glucose <=> Pelargonidin 3-O-glucoside + UDP (R06534, EC 2.4.1.115). Catalysed by anthocyanidin 3-O-glucosyltransferase: 123068626, 123068756, 123150203, 123166533.
Cyanidin => Cyanidin 3-O-glucoside. Cyanidin + UDP-glucose <=> Cyanidin 3-O-glucoside + UDP (R06535, EC 2.4.1.115). Catalysed by anthocyanidin 3-O-glucosyltransferase: 123068626, 123068756, 123150203, 123166533.
Delphinidin => Delphinidin 3-O-glucoside. Delphinidin + UDP-glucose <=> Delphinidin 3-O-glucoside + UDP (R06536, EC 2.4.1.115). Catalysed by anthocyanidin 3-O-glucosyltransferase: 123068626, 123068756, 123150203, 123166533.

Name of this pathway: Anthocyanin biosynthesis - Triticum aestivum (bread wheat)
KEGG pathway taes00942
Class: Metabolism > Biosynthesis of other secondary metabolites
